A KEGG organism pathway
Organism: Mycobacterium senriense (Prokaryotes > Bacteria > Actinomycetota > Mycobacterium)
Genes are placed on KEGG's reference pathway by orthology. The organism may not use every step.
Only part of this genome's gene assignments is listed here.

Reaction sequence 1 (genes listed for only part of it):
Step 1: D-Glucose 1-phosphate => UDP-glucose. UTP + D-Glucose 1-phosphate <=> Diphosphate + UDP-glucose (R00289, EC 2.7.7.9). Catalysed by UTP--glucose-1-phosphate uridylyltransferase: galU (MTY59_29050).
Step 2: UDP-glucose => Amylose. Reaction R00292.
Step 3: From the substrate of step 1: D-Glucose 1-phosphate => ADP-glucose. ATP + D-Glucose 1-phosphate <=> Diphosphate + ADP-glucose (R00948, EC 2.7.7.27). Catalysed by glucose-1-phosphate adenylyltransferase: glgC (MTY59_31780).
Step 4: ADP-glucose => Amylose. Reaction R02421.
Step 5: Amylose <=> Starch (R02110, EC 2.4.1.18). Catalysed by 1,4-alpha-glucan branching enzyme: glgB (MTY59_32990).

Reaction sequence 2 (genes listed for only part of it):
Step 1: D-Glucose 1-phosphate => ADP-glucose. Reaction R00948 (glgC), as in step 3 of reaction sequence 1.
Step 2: ADP-glucose => Amylose. Reaction R02421.
Step 3: Amylose => Starch. Reaction R02110 (glgB), as in step 5 of reaction sequence 1.
Step 4: Starch => Maltodextrin. Starch + n H2O <=> (n+1) Maltodextrin (R11261, EC 3.2.1.68). Catalysed by isoamylase: glgX (MTY59_02870), glgX (MTY59_47650).
Step 5: Maltodextrin <=> 1-alpha-D-[(1->4)-alpha-D-Glucosyl](n-1)-alpha-D-glucopyranoside (R01824, EC 5.4.99.15). Catalysed by (1->4)-alpha-D-glucan 1-alpha-D-glucosylmutase: treY (MTY59_47660).
Step 6: 1-alpha-D-[(1->4)-alpha-D-Glucosyl](n-1)-alpha-D-glucopyranoside => alpha,alpha-Trehalose. 1-alpha-D-[(1->4)-alpha-D-Glucosyl](n-1)-alpha-D-glucopyranoside + H2O <=> alpha,alpha-Trehalose + Maltodextrin (R11256, EC 3.2.1.141). Catalysed by maltooligosyltrehalose trehalohydrolase: treZ (MTY59_47670).

Further reactions:
Starch => D-Glucose 1-phosphate. Starch + Orthophosphate <=> Amylose + D-Glucose 1-phosphate (R02111, EC 2.4.1.1). Catalysed by 4-alpha-glucanotransferase: malQ (MTY59_39420), malQ (MTY59_43600).
D-Glucose 1-phosphate <=> D-Glucose 6-phosphate (R08639, EC 5.4.2.2). Catalysed by phosphoglucomutase: pgmA (MTY59_01490).
D-Glucose => D-Glucose 6-phosphate. ATP + D-Glucose <=> ADP + D-Glucose 6-phosphate (R00299, EC 2.7.1.2). Catalysed by glucokinase: MTY59_07400.
alpha,alpha-Trehalose => D-Glucose. alpha,alpha-Trehalose + H2O <=> 2 D-Glucose (R00010, EC 3.2.1.28). Catalysed by alpha,alpha-trehalase: MTY59_35450.
D-Glucose 6-phosphate <=> D-Fructose 6-phosphate (R00771, EC 5.3.1.9). Catalysed by glucose-6-phosphate isomerase: pgi (MTY59_28720).
UDP-glucose + D-Glucose 6-phosphate => alpha,alpha'-Trehalose 6-phosphate. UDP-glucose + alpha-D-Glucose 6-phosphate <=> UDP + alpha,alpha'-Trehalose 6-phosphate (R02737, EC 2.4.1.15). Catalysed by trehalose 6-phosphate synthase: otsA (MTY59_25070).
alpha,alpha'-Trehalose 6-phosphate => alpha,alpha-Trehalose. alpha,alpha'-Trehalose 6-phosphate + H2O <=> alpha,alpha-Trehalose + Orthophosphate (R02778, EC 3.1.3.12). Catalysed by trehalose 6-phosphate phosphatase: otsB (MTY59_05510).
D-Glucose 1-phosphate + ADP-glucose => alpha-Maltose 1-phosphate. ADP-glucose + D-Glucose 1-phosphate <=> ADP + alpha-Maltose 1-phosphate (R11530, EC 2.4.1.342). Catalysed by alpha-maltose-1-phosphate synthase: glgA (MTY59_31770).
alpha-Maltose 1-phosphate => Amylose. alpha-Maltose 1-phosphate + Amylose(n) <=> Orthophosphate + Amylose(n+2) (R09994, EC 2.4.99.16). Catalysed by starch synthase (maltosyl-transferring): glgE (MTY59_33000).
Cellobiose => D-Glucose. Cellobiose + H2O <=> 2 D-Glucose (R00306, EC 3.2.1.21). Catalysed by beta-glucosidase: bglS (MTY59_12510).
Cellulose => Cellodextrin. Cellulose + H2O <=> Cellulose + Cellodextrin (R11307, EC 3.2.1.4). Catalysed by endoglucanase: celA1 (MTY59_21660).
Cellodextrin => Cellobiose + D-Glucose. Cellodextrin + (n-2) H2O <=> (n-2) D-Glucose + Cellobiose (R02887, EC 3.2.1.21). Catalysed by beta-glucosidase: bglS.
Cellodextrin <=> Cellobiose (R11308, EC 3.2.1.4). Catalysed by endoglucanase: celA1.
Starch <=> Dextrin + Maltose (R02112, EC 3.2.1.1). Catalysed by maltose alpha-D-glucosyltransferase / alpha-amylase: treS (MTY59_13640).
Maltose => D-Glucose. Maltose + H2O <=> 2 D-Glucose (R00028, EC 3.2.1.20). Catalysed by alpha-glucosidase: aglA (MTY59_34510).
Maltose <=> alpha,alpha-Trehalose (R01557, EC 5.4.99.16). Catalysed by maltose alpha-D-glucosyltransferase / alpha-amylase: treS.
Maltose => D-Glucose + Amylose. Amylose + n D-Glucose <=> n Maltose (R05196, EC 2.4.1.25). Catalysed by 4-alpha-glucanotransferase: malQ.
Maltose => alpha-Maltose 1-phosphate. ATP + Maltose <=> ADP + alpha-Maltose 1-phosphate (R09945, EC 2.7.1.175). Catalysed by maltokinase: mak (MTY59_13630).
Maltodextrin => Maltose. Maltodextrin + H2O <=> Maltose (R11262, EC 3.2.1.1). Catalysed by maltose alpha-D-glucosyltransferase / alpha-amylase: treS.
Sucrose => D-Glucose + D-Fructose. Sucrose + H2O <=> D-Fructose + D-Glucose (R00801, EC 3.2.1.20). Catalysed by alpha-glucosidase: aglA.
beta-D-Glucoside => D-Glucose. beta-D-Glucoside + H2O <=> D-Glucose + ROH (R03527, EC 3.2.1.21). Catalysed by beta-glucosidase: bglS.

The pathway described above: Starch and sucrose metabolism - Mycobacterium senriense
KEGG pathway mser00500
Class: Metabolism > Carbohydrate metabolism

Modules complete in this genome:
Glycogen biosynthesis, glucose-1P => glycogen/starch (M00854)
